Multi-process regulation > G-protein-dependent signalling
Physcomitrium patens, MapMan bin assignment (MapMan store resource 542)

Identifier: 27.9
Parent bin: Multi-process regulation
Child terms with annotated genes: Multi-process regulation > G-protein-dependent signalling > G-protein coupled receptor (GPCR) (2); Multi-process regulation > G-protein-dependent signalling > heterotrimeric G-protein complex (5)

Multi-process regulation > G-protein-dependent signalling > G-protein coupled receptor (GPCR) (2):
pp3c15_15980v3.1, pp3c9_15980v3.1

Multi-process regulation > G-protein-dependent signalling > heterotrimeric G-protein complex (5):
pp3c2_28760v3.1, pp3c11_980v3.1, pp3c2_6210v3.1, pp3c1_38970v3.1, pp3c1_35990v3.1
